Peptidoglycan biosynthesis in unclassified Gordonibacter (metagenomic species pangenome msp_1051)
Subsystem of Gut microbiome atlas model msp_1051, a genome-scale metabolic model of unclassified Gordonibacter (metagenomic species pangenome msp_1051). It holds 7 reactions.
The model file names no subsystems; reactions are grouped by the subsystem or pathway that their identifiers have in BiGG, VMH, KEGG or MetaCyc, so a group may be only a fragment of its pathway.

reaction | equation | compartment | EC | gene rule | PMID
rxn03900: ATP:undecaprenol phosphotransferase | ATP + Undecaprenol => ADP + Undecaprenylphosphate | cytosol | 2.7.1.66 | - | -
rxn03903: UDPMurAc(oyl-L-Ala-D-gamma-Glu-L-Lys-D-Ala-D-Ala):undecaprenyl- | Undecaprenylphosphate + UDPMurAc(oyl-L-Ala-D-gamma-Glu-L-Lys-D-Ala-D-Ala) <=> UMP + MurAc(oyl-L-Ala-D-gamma-Glu-L-Lys-D-Ala-D-Ala)-diphospho- undecaprenol | cytosol | 2.7.8.13 | - | -
rxn03904: UDPMurAc(oyl-L-Ala-D-gamma-Glu-L-Lys-D-Ala-D-Ala):undecaprenyl- | Undecaprenylphosphate + UDP-N-acetylmuramoyl-L-alanyl-D-glutamyl-6-carboxy-L-lysyl-D-alanyl- D-alanine <=> UMP + Undecaprenyl-diphospho-N-acetylmuramoyl-L-alanyl-D-glutamyl-meso-2-6-diaminopimeloyl-D-alanyl-D-alanine | cytosol | 2.7.8.13 | - | -
rxn03408: UDP-N-acetylglucosamine-N-acetylmuramyl-(pentapeptide)pyrophosphoryl-undecaprenol N-acetylglucosamine transferase | UDP-N-acetylglucosamine + Undecaprenyl-diphospho-N-acetylmuramoyl-L-alanyl-D-glutamyl-meso-2-6-diaminopimeloyl-D-alanyl-D-alanine <=> UDP + Undecaprenyl-diphospho-N-acetylmuramoyl--N-acetylglucosamine-L-ala-D-glu-meso-2-6-diaminopimeloyl-D-ala-D-ala | cytosol | 2.4.1.227 | - | -
rxn03933: UDP-N-acetylglucosamine-N-acetylmuramyl-(pentapeptide)pyrophosphoryl-undecaprenol N-acetylglucosamine transferase | UDP-N-acetylglucosamine + MurAc(oyl-L-Ala-D-gamma-Glu-L-Lys-D-Ala-D-Ala)-diphospho- undecaprenol <=> UDP + Undecaprenyl-diphospho-N-acetylmuramoyl-(N-acetylglucosamine)-L-alanyl-gamma-D-glutamyl-L-lysyl-D-alanyl-D-alanine | cytosol | 2.4.1.227 | - | -
rxn03407: Undecaprenyl-diphospho-N-acetylmuramoyl-(N-acetylglucosamine)- | ATP + NH3 + Undecaprenyl-diphospho-N-acetylmuramoyl-(N-acetylglucosamine)-L-alanyl-gamma-D-glutamyl-L-lysyl-D-alanyl-D-alanine => ADP + Phosphate + H+ + Undecaprenyl-diphospho-N-acetylmuramoyl-(N-acetylglucosamine)-L-alanyl-D-isoglutaminyl-L-lysyl-D-alanyl-D-alanine | cytosol | 6.3.1.2 | - | -
rxn03901: Undecaprenyl-diphosphate phosphohydrolase | H2O + Bactoprenyl diphosphate => Phosphate + H+ + Undecaprenylphosphate | cytosol | 3.6.1.27 | - | -